Migut.H00983 targets
Mimulus guttatus, PlantRegMap

Method: promoter motif matches that lie in conserved elements or pass the FunTFBS conservation filter

Targets with a functional binding site (FunTFBS) (7):
Migut.K00619, Migut.K01147, Migut.L01587, Migut.A00230, Migut.N01853, Migut.F01013, Migut.I00656

Targets with a motif in a conserved element (10):
Migut.F00261, Migut.J00302, Migut.N02041, Migut.J00971, Migut.O00425, Migut.C01211, Migut.E00750, Migut.O00223, Migut.N00241, Migut.N03148
